Acetyl-CoA biosynthesis in Georhizobium profundi

Class: Metabolic intermediate biosynthesis. Proteins placed by automatic annotation (unreviewed entries).

Sub-pathway: acetyl-CoA from acetate
Step 1 of 2: acetate kinase (EC 2.7.2.1). Genes: ackA (D5400_10600, A0A3S9B3W4)
  acetate + ATP = acetyl phosphate + ADP [RHEA:11352]
